Gut microbiome atlas model msp_0440: Reactions with no subsystem (part 3 of 3)
Organism: unclassified Roseburia (metagenomic species pangenome msp_0440)
538 reactions.

346. murein D,D-carboxypeptidase (murein5p3p) (periplasm), EC 3.4.16.4
   H2O + two linked disacharide pentapeptide and tripeptide murein units (uncrosslinked, middle of chain) <=> D-Alanine + two linked disacharide tetrapeptide and tripeptide murein units (uncrosslinked, middle of chain)  (cytosol)

347. murein L,D-carboxypeptidase (murein4p4p) (periplasm), EC 3.4.17.13
   H2O + two linked disacharide tetrapeptide murein units (uncrosslinked, middle of chain) <=> D-Alanine + two linked disacharide tetrapeptide and tripeptide murein units (uncrosslinked, middle of chain)  (cytosol)

348. murein L,D-carboxypeptidase (murein4p3p) (periplasm), EC 3.4.17.13
   H2O + two linked disacharide tetrapeptide and tripeptide murein units (uncrosslinked, middle of chain) <=> D-Alanine + two linked disacharide tripeptide murein units (uncrosslinked, middle of chain)  (cytosol)

349. D-alanine-poly(phosphoribitol) ligase, EC 6.1.1.13
   45 ATP + 45 D-Alanine + Prenol-45n teichoic acid => 45 PPi + 45 AMP + Prenol-45n teichoic acid-alanine substituted  (cytosol)

350. murein D,D-endopeptidase (murein5px4p) (periplasm)
   H2O + two disacharide linked murein units, pentapeptide crosslinked tetrapeptide (A2pm->D-ala) (middle of chain) <=> two linked disacharide pentapeptide and tetrapeptide murein units (uncrosslinked, middle of chain)  (cytosol)

351. 5'-ribonucleotide phosphohydrolase, EC 3.1.3.5
   H2O + 5'-Ribonucleotide => Phosphate + H+ + Ribonucleoside  (cytosol)

352. D-glucitol:NADP+ oxidoreductase, EC 1.1.1.289
   NADPH + H+ + L-Sorbose => NADP + Sorbitol  (cytosol)

353. FACOAL140(ISO), EC 6.2.1.3
   ATP + CoA + H+ + fa1 => PPi + AMP + fa1coa  (cytosol)

354. FACOAL150(anteiso), EC 6.2.1.3
   ATP + CoA + H+ + fa4 => PPi + AMP + fa4coa  (cytosol)

355. FACOAL150(ISO), EC 6.2.1.3
   ATP + CoA + H+ + fa3 => PPi + AMP + fa3coa  (cytosol)

356. FACOAL160(ISO), EC 6.2.1.3
   ATP + CoA + H+ + fa6 => PPi + AMP + fa6coa  (cytosol)

357. FACOAL170(anteiso), EC 6.2.1.3
   ATP + CoA + H+ + fa12 => PPi + AMP + fa12coa  (cytosol)

358. FACOAL170(ISO), EC 6.2.1.3
   ATP + CoA + H+ + fa11 => PPi + AMP + fa11coa  (cytosol)

359. cysteine synthase (Thiosulfate), EC 4.2.99.8, 2.5.1.47, 2.5.1.49
   H2S2O3 + O-Acetyl-L-serine + trdrd => Acetate + Sulfite + L-Cysteine + trdox  (cytosol)

360. O-Succinyl-L-homoserine succinate-lyase (adding cysteine), EC 2.5.1.48, 4.2.99.9
   Succinate + Cystathionine <=> L-Cysteine + O-Succinyl-L-homoserine  (cytosol)

361. Aldehyde:NAD+ oxidoreductase, EC 1.2.1.3
   H2O + NAD + RCHO => NADH + Carboxylic acid + 2 H+  (cytosol)

362. Acyl phosphate phosphohydrolase, EC 3.6.1.7
   H2O + Acyl phosphate => Phosphate + Carboxylic acid + 2 H+  (cytosol)

363. Secondary_alcohol:NAD+ oxidoreductase, EC 1.1.1.1
   NADH + H+ + Ketone => NAD + Secondary alcohol  (cytosol)

364. primary_alcohol:NADP+ oxidoreductase, EC 1.1.1.2, 1.1.1.71
   NADPH + H+ + RCHO => NADP + 1-Alcohol  (cytosol)

365. 1-Haloalkane halidohydrolase, EC 3.8.1.5
   H2O + 1-Haloalkane <=> H+ + 1-Alcohol + Halide  (cytosol)

366. Orthophosphoric-monoester phosphohydrolase (alkaline optimum), EC 3.1.3.1, 3.1.3.2
   H2O + Phosphate monoester => Phosphate + Alcohol + H+  (cytosol)

367. Carboxylic-ester hydrolase, EC 3.1.1.1
   H2O + Carboxylic ester => Carboxylic acid + Alcohol + H+  (cytosol)

368. Dethiobiotin:sulfur sulfurtransferase, EC 2.8.1.6
   2 S-Adenosyl-L-methionine + S + Dethiobiotin => 2 L-Methionine + BIOT + 2 5'-Deoxyadenosine  (cytosol)

369. Formate acetyltransferase-glycine, EC 1.97.1.4
   S-Adenosyl-L-methionine + Dihydroflavodoxin + [Formate C-acetyltransferase]-glycine <=> L-Methionine + 5'-Deoxyadenosine + Flavodoxin semiquinone + [Formate C-acetyltransferase]-glycin-2-yl radical  (cytosol)

370. L-Histidinal:NAD+ oxidoreductase, EC 1.1.1.23
   2 NADH + H+ + L-Histidine => H2O + 2 NAD + L-Histidinal  (cytosol)

371. 2-Lysophosphatidylcholine acylhydrolase, EC 3.1.1.5
   2 H2O + Lecithin => 2 Carboxylic acid + 2 H+ + Glycerophosphocholine  (cytosol)

372. Phosphatidylcholine 2-acylhydrolase, EC 3.1.1.4
   H2O + Lecithin => Carboxylic acid + H+ + 2-Lysolecithin  (cytosol)

373. Phosphatidylcholine 1-acylhydrolase, EC 3.1.1.32
   H2O + Lecithin => Carboxylic acid + H+ + 3-Lysolecithin  (cytosol)

374. 2-Acyl-sn-glycero-3-phosphocholine acylhydrolase, EC 3.1.1.5
   H2O + 3-Lysolecithin => Carboxylic acid + H+ + Glycerophosphocholine  (cytosol)

375. (S)-2-Hydroxy-acid:oxygen 2-oxidoreductase, EC 1.1.3.15
   O2 + (S)-2-Hydroxyacid => H2O2 + 2-Oxo acid  (cytosol)

376. rxn05778, EC 1.4.1.1, 1.4.1.2, 1.4.1.3, 1.4.1.4, 1.4.1.5, 1.4.1.7, 1.4.1.8, 1.4.1.9, 1.4.1.10, 1.4.1.12, 1.4.1.15, 1.4.1.19, 1.4.1.20
   NADH + NH3 + 2-Oxo acid => H2O + NAD + alpha-Amino acid  (cytosol)

377. rxn05779, EC 1.4.1.1, 1.4.1.2, 1.4.1.3, 1.4.1.4, 1.4.1.5, 1.4.1.7, 1.4.1.8, 1.4.1.9, 1.4.1.10, 1.4.1.12, 1.4.1.15, 1.4.1.19, 1.4.1.20
   NADPH + NH3 + 2-Oxo acid => H2O + NADP + alpha-Amino acid  (cytosol)

378. acyl-[acyl-carrier-protein]:NAD+ oxidoreductase, EC 1.3.1.9
   NADH + H+ + trans-2,3-Dehydroacyl-[acyl-carrier protein] => NAD + Acyl-[acyl-carrier protein]  (cytosol)

379. NADH:ubiquinone oxidoreductase, EC 1.6.5.3
   NADH + H+ + Q => NAD + QH2  (cytosol)

380. Protein-tyrosine-phosphate phosphohydrolase, EC 3.1.3.48
   H2O + Protein tyrosine phosphate => Phosphate + H+ + Protein tyrosine  (cytosol)

381. rxn06285, EC 2.1.1.72
   S-Adenosyl-L-methionine + DNA adenine => S-Adenosyl-homocysteine + H+ + DNA 6-methylaminopurine  (cytosol)

382. tRNA-uridine uracilmutase, EC 5.4.99.12
   tRNA uridine => tRNA pseudouridine  (cytosol)

383. Plasmenylcholine 2-acylhydrolase, EC 3.1.1.4
   H2O + Plasmenylcholine => H+ + 1-Alkenylglycerophosphocholine + Alkanate  (cytosol)

384. 1-(1-Alkenyl)-sn-glycero-3-phosphocholine acylhydrolase, EC 3.1.1.5
   H2O + 1-Alkenylglycerophosphocholine => H+ + Glycerophosphocholine + Alkenate  (cytosol)

385. alpha-L-fucoside fucohydrolase, EC 3.2.1.51
   H2O + alpha-L-Fucoside => Alcohol + L-Fucose  (cytosol)

386. (3R)-3-Hydroxyacyl-CoA hydro-lyase, EC 4.2.1.17
   (R)-3-Hydroxyacyl-CoA <=> H2O + cis-2,3-Dehydroacyl-CoA  (cytosol)

387. tRNA-guanine:queuine tRNA-ribosyltransferase, EC 2.4.2.29
   Base Q + tRNA guanine => H+ + Guanine + tRNA queuine  (cytosol)

388. Monoamide of a dicarboxylic acid amidohydrolase, EC 3.5.1.3
   H2O + Monoamide of a dicarboxylic acid => NH3 + Dicarboxylate  (cytosol)

389. Monocarboxylic acid amide amidohydrolase, EC 3.5.1.4
   H2O + Monocarboxylic acid amide => NH3 + Carboxylic acid  (cytosol)

390. S-(2-Hydroxyacyl)glutathione hydrolase, EC 3.1.2.6
   H2O + S-(2-Hydroxyacyl)glutathione => GSH + 2-Hydroxy carboxylate  (cytosol)

391. arsenate reductase, EC 1.20.4.1
   2 GSH + 2 H+ + Arsenate <=> H2O + Oxidized glutathione + Arsenite  (cytosol)

392. Aminoacyl-tRNA aminoacylhydrolase, EC 3.1.1.29
   H2O + N-Substituted aminoacyl-tRNA => H+ + tRNA + N-Substituted amino acid  (cytosol)

393. 2'-Deoxyribonucleoside triphosphate:oxydized-thioredoxin, EC 1.17.4.2
   Ribonucleoside triphosphate + trdrd => H2O + 2'-Deoxyribonucleoside triphosphate + trdox  (cytosol)

394. Digalactosyl-diacylglycerol galactohydrolase, EC 3.2.1.22
   H2O + DGDG => Galactose + MGDG  (cytosol)

395. D-Galactosyl-N-acetyl-D-galactosaminyl-(N-acetylneuraminyl)-D-, EC 3.2.1.23
   H2O + GM1 => Galactose + GM2  (cytosol)

396. Cyanoglycoside glucohydrolase, EC 3.2.1.21
   H2O + Cyanoglycoside => D-Glucose + Cyanohydrin  (cytosol)

397. rxn06889, EC 1.1.1.1
   cis-3-Chloro-2-propene-1-ol => 2 H+ + cis-3-Chloroallyl aldehyde  (cytosol)

398. Formyl-L-methionyl peptide amidohydrolase, EC 3.5.1.88
   H2O + Formyl-L-methionyl peptide <=> Formate + H+ + Methionyl peptide  (cytosol)

399. rubredoxin:superoxide oxidoreductase, EC 1.15.1.2
   2 H+ + O2- + Reduced rubredoxin <=> H2O2 + Oxidized rubredoxin  (cytosol)

400. rxn07056, EC 3.5.1.1, 3.5.1.2, 3.5.1.3, 3.5.1.4, 3.5.1.5, 3.5.1.6, 3.5.1.12, 3.5.1.19, 3.5.1.20, 3.5.1.29, 3.5.1.30, 3.5.1.35, 3.5.1.38, 3.5.1.42, 3.5.1.43, 3.5.1.44
   H2O + Amide => NH3 + Carboxylic acid  (cytosol)

401. rxn07059, EC 3.5.3.5, 3.5.3.6, 3.5.3.9, 3.5.3.12, 3.5.3.13
   NH3 + Amide => H2O + H+ + Amidines  (cytosol)

402. NADH:quinone oxidoreductase, EC 1.6.5.2
   NADH + H+ + Chinone => NAD + Quinol  (cytosol)

403. rxn07846, EC 4.6.1.-
   2 GTP <=> 2 PPi + cdiGMP  (cytosol)

404. 3-oxoacyl-[acyl-carrier-protein] reductase (n-C12:1), EC 1.1.1.100
   NADPH + H+ + 3-oxo-cis-dodec-5-enoyl-[acyl-carrier protein] => NADP + (R)-3-hydroxy-cis-dodec-5-enoyl-[acyl-carrier protein]  (cytosol)

405. 3-oxoacyl-[acyl-carrier-protein] reductase (n-C14:1), EC 1.1.1.100
   NADPH + H+ + 3-oxo-cis-myristol-7-eoyl-[acyl-carrier protein] => NADP + (R)-3-hydroxy-cis-myristol-7-eoyl-[acyl-carrier protein]  (cytosol)

406. 3-oxoacyl-[acyl-carrier-protein] reductase (n-C16:1), EC 1.1.1.100
   NADPH + H+ + 3-oxo-cis-palm-9-eoyl-[acyl-carrier protein] => NADP + (R)-3-hydroxy-cis-palm-9-eoyl-[acyl-carrier protein]  (cytosol)

407. 3-oxoacyl-[acyl-carrier-protein] reductase (n-C18:0), EC 1.1.1.100
   NADPH + H+ + 3-Oxooctadecanoyl-[acyl-carrier protein] => NADP + R-3-Hydroxyoctadecanoyl-acyl-carrierprotein-  (cytosol)

408. 3-oxoacyl-[acyl-carrier-protein] reductase (n-C18:1), EC 1.1.1.100
   NADPH + H+ + 3-oxo-cis-vacc-11-enoyl-[acyl-carrier protein] => NADP + (R)-3-hydroxy-cis-vacc-11-enoyl-[acyl-carrier protein]  (cytosol)

409. 3-oxoacyl-[acyl-carrier-protein] reductase (n-C4:0), EC 1.1.1.100
   NADPH + H+ + Acetoacetyl-ACP => NADP + (R)-3-Hydroxyacyl-[acyl-carrier protein]  (cytosol)

410. Arbutin 6-phosphate glucohydrolase, EC 3.2.1.86
   H2O + Arbutin-6P => D-glucose-6-phosphate + Quinol  (cytosol)

411. Biotin synthase, EC 2.8.1.6
   S-Adenosyl-L-methionine + S + Dethiobiotin => L-Methionine + H+ + BIOT + 5'-Deoxyadenosine  (cytosol)

412. enoyl-[acyl-carrier-protein] reductase (NADH) (n-C12:1), EC 1.3.1.9
   NADH + H+ + trans-3-cis-5-dodecenoyl-[acyl-carrier protein] => NAD + cis-dodec-5-enoyl-[acyl-carrier protein]  (cytosol)

413. enoyl-[acyl-carrier-protein] reductase (NADH) (n-C14:1), EC 1.3.1.9
   NADH + H+ + trans-3-cis-7-myristoleoyl-[acyl-carrier protein] => NAD + Tetradecenoyl-ACP  (cytosol)

414. fatty-acyl-ACP hydrolase, EC 3.1.2.14
   H2O + Tetradecenoyl-ACP => H+ + ACP + tetradecenoate  (cytosol)

415. enoyl-[acyl-carrier-protein] reductase (NADH) (n-C16:1), EC 1.3.1.9
   NADH + H+ + trans-3-cis-9-palmitoleoyl-[acyl-carrier protein] => NAD + Hexadecenoyl-ACP  (cytosol)

416. fatty-acyl-ACP hydrolase, EC 3.1.2.14
   H2O + Hexadecenoyl-ACP => H+ + ACP + hexadecenoate  (cytosol)

417. enoyl-[acyl-carrier-protein] reductase (NADH) (n-C18:0), EC 1.3.1.9
   NADH + H+ + trans-octadec-2-enoyl-[acyl-carrier protein] => NAD + Octadecanoyl-ACP  (cytosol)

418. enoyl-[acyl-carrier-protein] reductase (NADH) (n-C18:1), EC 1.3.1.9
   NADH + H+ + trans-3-cis-11-vacceoyl-[acyl-carrier protein] => NAD + Octadecenoyl-ACP  (cytosol)

419. fatty-acyl-ACP hydrolase, EC 3.1.2.14
   H2O + Octadecenoyl-ACP => H+ + ACP + octadecenoate  (cytosol)

420. 3-hydroxyacyl-CoA dehydratase (3-hydroxyoctadecanoyl-CoA), EC 4.2.1.17
   H2O + (2E)-Octadecenoyl-CoA => (S)-3-Hydroxyoctadecanoyl-CoA  (cytosol)

421. 3-hydroxyacyl-CoA dehydrogenase (3-oxooctadecanoyl-CoA), EC 1.1.1.35
   NAD + (S)-3-Hydroxyoctadecanoyl-CoA <=> NADH + H+ + 3-Oxostearoyl-CoA  (cytosol)

422. 3-ketoacyl-CoA thiolase, EC 2.3.1.16
   CoA + 3-Oxostearoyl-CoA => Acetyl-CoA + Palmitoyl-CoA  (cytosol)

423. fatty-acid-CoA ligase (decanoate transport via vectoral Co-A coupling), EC 6.2.1.3
   ATP + CoA + H+ + Decanoate => PPi + AMP + Decanoyl-CoA  (cytosol)

424. fatty-acid-CoA ligase (hexanoate transport via vectoral Co-A coupling), EC 6.2.1.3
   ATP + CoA + H+ + Hexanoate => PPi + AMP + Hexanoyl-CoA  (cytosol)

425. fatty-acid-CoA ligase (octanoate transport via vectoral Co-A coupling), EC 6.2.1.3
   ATP + CoA + H+ + octanoate => PPi + AMP + Octanoyl-CoA  (cytosol)

426. Glycerophosphodiester phosphodiesterase (Glycerophosphoserine), EC 3.1.4.46
   H2O + Glycerophosphoserine => L-Serine + Glycerol-3-phosphate  (cytosol)

427. Lysyl-tRNA synthetase, EC 6.1.1.6
   ATP + L-Lysine + H+ + tRNA(Lys) => PPi + AMP + L-Lysine-tRNA (Lys)  (cytosol)

428. murein L,D-carboxypeptidase (murein5px4p) (periplasm), EC 3.4.17.13
   H2O + two disacharide linked murein units, pentapeptide crosslinked tetrapeptide (A2pm->D-ala) (middle of chain) <=> Ala-Ala + two disacharide linked murein units, tripeptide crosslinked tetrapeptide (A2pm->D-ala) (middle of chain)  (cytosol)

429. murein L,D-carboxypeptidase (murein5p5p) (periplasm), EC 3.4.17.13
   H2O + two linked disacharide pentapeptide murein units (uncrosslinked, middle of chain) <=> Ala-Ala + two linked disacharide pentapeptide and tripeptide murein units (uncrosslinked, middle of chain)  (cytosol)

430. murein L,D-carboxypeptidase (murein5px3p) (periplasm), EC 3.4.17.13
   H2O + two disacharide linked murein units, pentapeptide corsslinked tripeptide (A2pm->A2pm) (middle of chain) <=> Ala-Ala + two disacharide linked murein units, tripeptide crosslinked tripeptide (A2pm->A2pm) (middle of chain)  (cytosol)

431. 5'-nucleotidase (dIMP), EC 3.1.3.5
   H2O + dIMP => Phosphate + H+ + Deoxyinosine  (cytosol)

432. Nucleoside triphosphate tripolyhydrolase, EC 3.1.5.1
   H2O + GTP => H+ + Guanosine + Triphosphate  (cytosol)

433. Phospholipase A1 (phosphatidylethanolamine, n-C12:0) (periplasm), EC 3.1.1.32
   H2O + phosphatidylethanolamine didodecanoyl => H+ + ddca + 2-Acyl-sn-glycero-3-phosphoethanolamine dodecanoyl  (cytosol)

434. Lysophospholipase L2 (2-acylglycerophosphoethanolamine, n-C12:0), EC 3.1.1.5
   H2O + 2-Acyl-sn-glycero-3-phosphoethanolamine dodecanoyl => H+ + Glycerophosphoethanolamine + ddca  (cytosol)

435. Phospholipase A1 (phosphatidylethanolamine, n-C14:0) (periplasm), EC 3.1.1.32
   H2O + phosphatidylethanolamine ditetradecanoyl => H+ + Myristic acid + 2-Acyl-sn-glycero-3-phosphoethanolamine tetradecanoyl  (cytosol)

436. Lysophospholipase L2 (2-acylglycerophosphoethanolamine, n-C14:0), EC 3.1.1.5
   H2O + 2-Acyl-sn-glycero-3-phosphoethanolamine tetradecanoyl => H+ + Glycerophosphoethanolamine + Myristic acid  (cytosol)

437. Phospholipase A1 (phosphatidylethanolamine, n-C14:1) (periplasm), EC 3.1.1.32
   H2O + phosphatidylethanolamine ditetradec-7-enoyl => H+ + tetradecenoate + 2-Acyl-sn-glycero-3-phosphoethanolamine tetradec-7-enoyl  (cytosol)

438. Lysophospholipase L2 (2-acylglycerophosphoethanolamine, n-C14:1), EC 3.1.1.5
   H2O + 2-Acyl-sn-glycero-3-phosphoethanolamine tetradec-7-enoyl => H+ + Glycerophosphoethanolamine + tetradecenoate  (cytosol)

439. Phospholipase A1 (phosphatidylethanolamine, n-C16:0) (periplasm), EC 3.1.1.32
   H2O + phosphatidylethanolamine dihexadecanoyl => H+ + Palmitate + 2-Acyl-sn-glycero-3-phosphoethanolamine (n-C16:0)  (cytosol)

440. Lysophospholipase L2 (2-acylglycerophosphoethanolamine, n-C16:0), EC 3.1.1.5
   H2O + 2-Acyl-sn-glycero-3-phosphoethanolamine (n-C16:0) => H+ + Palmitate + Glycerophosphoethanolamine  (cytosol)

441. Phospholipase A1 (phosphatidylethanolamine, n-C16:1) (periplasm), EC 3.1.1.32
   H2O + phosphatidylethanolamine dihexadec-9enoyl => H+ + hexadecenoate + 2-Acyl-sn-glycero-3-phosphoethanolamine hexadec-9-enoyl  (cytosol)

442. Lysophospholipase L2 (2-acylglycerophosphoethanolamine, n-C16:1), EC 3.1.1.5
   H2O + 2-Acyl-sn-glycero-3-phosphoethanolamine hexadec-9-enoyl => H+ + Glycerophosphoethanolamine + hexadecenoate  (cytosol)

443. Phospholipase A1 (phosphatidylethanolamine, n-C18:0) (periplasm), EC 3.1.1.32
   H2O + phosphatidylethanolamine dioctadecanoyl => H+ + ocdca + 2-Acyl-sn-glycero-3-phosphoethanolamine (n-C18:0)  (cytosol)

444. Lysophospholipase L2 (2-acylglycerophosphoethanolamine, n-C18:0), EC 3.1.1.5
   H2O + 2-Acyl-sn-glycero-3-phosphoethanolamine (n-C18:0) => H+ + Glycerophosphoethanolamine + ocdca  (cytosol)

445. Phospholipase A1 (phosphatidylethanolamine, n-C18:1) (periplasm), EC 3.1.1.32
   H2O + phosphatidylethanolamine dioctadec-11-enoyl => H+ + octadecenoate + 2-Acyl-sn-glycero-3-phosphoethanolamine octadec-11-enoyl  (cytosol)

446. Lysophospholipase L2 (2-acylglycerophosphoethanolamine, n-C18:1), EC 3.1.1.5
   H2O + 2-Acyl-sn-glycero-3-phosphoethanolamine octadec-11-enoyl => H+ + Glycerophosphoethanolamine + octadecenoate  (cytosol)

447. Phospholipase A2 (phosphatidylethanolamine, n-C12:0) (periplasm), EC 3.1.1.4
   H2O + phosphatidylethanolamine didodecanoyl => H+ + ddca + 1-Acyl-sn-glycero-3-phosphoethanolamine dodecanoyl  (cytosol)

448. Lysophospholipase L1 (2-acylglycerophosphoethanolamine, n-C12:0) (periplasm), EC 3.1.1.5
   H2O + 1-Acyl-sn-glycero-3-phosphoethanolamine dodecanoyl => H+ + Glycerophosphoethanolamine + ddca  (cytosol)

449. Phospholipase A2 (phosphatidylethanolamine, n-C14:0) (periplasm), EC 3.1.1.4
   H2O + phosphatidylethanolamine ditetradecanoyl => H+ + Myristic acid + 1-Acyl-sn-glycero-3-phosphoethanolamine tetradecanoyl  (cytosol)

450. Lysophospholipase L1 (2-acylglycerophosphoethanolamine, n-C14:0) (periplasm), EC 3.1.1.5
   H2O + 1-Acyl-sn-glycero-3-phosphoethanolamine tetradecanoyl => H+ + Glycerophosphoethanolamine + Myristic acid  (cytosol)

451. Phospholipase A2 (phosphatidylethanolamine, n-C14:1) (periplasm), EC 3.1.1.4
   H2O + phosphatidylethanolamine ditetradec-7-enoyl => H+ + tetradecenoate + 1-Acyl-sn-glycero-3-phosphoethanolamine tetradec-7-enoyl  (cytosol)

452. Lysophospholipase L1 (2-acylglycerophosphoethanolamine, n-C14:1) (periplasm), EC 3.1.1.5
   H2O + 1-Acyl-sn-glycero-3-phosphoethanolamine tetradec-7-enoyl => H+ + Glycerophosphoethanolamine + tetradecenoate  (cytosol)

453. Phospholipase A2 (phosphatidylethanolamine, n-C16:0) (periplasm), EC 3.1.1.4
   H2O + phosphatidylethanolamine dihexadecanoyl => H+ + Palmitate + 1-Acyl-sn-glycero-3-phosphoethanolamine hexadecanoyl  (cytosol)

454. Lysophospholipase L1 (2-acylglycerophosphoethanolamine, n-C16:0) (periplasm), EC 3.1.1.5
   H2O + 1-Acyl-sn-glycero-3-phosphoethanolamine hexadecanoyl => H+ + Palmitate + Glycerophosphoethanolamine  (cytosol)

455. Phospholipase A2 (phosphatidylethanolamine, n-C16:1) (periplasm), EC 3.1.1.4
   H2O + phosphatidylethanolamine dihexadec-9enoyl => H+ + hexadecenoate + 1-Acyl-sn-glycero-3-phosphoethanolamine hexadec-9-enoyl  (cytosol)

456. Lysophospholipase L1 (2-acylglycerophosphoethanolamine, n-C16:1) (periplasm), EC 3.1.1.5
   H2O + 1-Acyl-sn-glycero-3-phosphoethanolamine hexadec-9-enoyl => H+ + Glycerophosphoethanolamine + hexadecenoate  (cytosol)

457. Phospholipase A2 (phosphatidylethanolamine, n-C18:1) (periplasm), EC 3.1.1.4
   H2O + phosphatidylethanolamine dioctadec-11-enoyl => H+ + L-2-Lysophosphatidylethanolamine + octadecenoate  (cytosol)

458. polyphosphate kinase, EC 2.7.4.1
   ATP + Phosphate + H+ <=> ADP + PPi  (cytosol)

459. protoporphyrinogen oxidase (aerobic), EC 1.3.3.4
   1.5 O2 + ProtoporphyrinogenIX => 3 H2O + Protoporphyrin  (cytosol)

460. ferrochelatase
   Fe2+ + Protoporphyrin <=> Heme + 2 H+  (cytosol)

461. protoporphyrinogen oxidase (anaerobic), EC 1.3.3.4
   3 Fumarate + ProtoporphyrinogenIX => 3 Succinate + Protoporphyrin  (cytosol)

462. UDP-N-acetyl-D-glucosamine pyrophosphohydrolase (periplasm), EC 3.6.1.45
   H2O + UDP-N-acetylglucosamine => UMP + N-Acetyl-D-glucosamine1-phosphate  (cytosol)

463. UDPgalactose pyrophosphohydrolase, EC 3.6.1.45
   H2O + UDP-galactose => UMP + D-Galactose 1-phosphate  (cytosol)

464. UDP-D-glucuronate pyrophosphohydrolase (periplasm), EC 3.6.1.45
   H2O + UDPglucuronate => UMP + D-Glucuronate 1-phosphate  (cytosol)

465. L-sorbitol dehydrogenase (L-sorbose-producing), EC 1.1.1.14
   NADH + H+ + L-Sorbose => NAD + D-Gulitol  (cytosol)

466. 1,4-alpha-glucan branching enzyme, EC 2.4.1.18
   Amylose <=> Glycogen  (cytosol)

467. cpd00155 phosphorylase, EC 2.4.1.1
   Phosphate + H+ + Glycogen <=> Glucose-1-phosphate + glycogen(n-1)  (cytosol)

468. glycogen phosphorylase, EC 2.4.1.1
   Phosphate + H+ + branching glycogen <=> Glucose-1-phosphate + glycogen(n-1)branch  (cytosol)

469. glycogen synthase (ADPGlc), EC 2.4.1.21
   ADPglucose + glycogen(n-1) <=> ADP + Glycogen  (cytosol)

470. 1,4-alpha-glucan branching enzyme (glycogen -> bglycogen), EC 2.4.1.18
   Glycogen <=> branching glycogen  (cytosol)

471. glycogen synthase (UDPGlc), EC 2.4.1.11
   UDP-glucose + glycogen(n-1) <=> UDP + Glycogen  (cytosol)

472. glutamate-5-semialdehyde dehydrogenase, EC 1.2.1.41
   NADH + L-Glutamyl 5-phosphate <=> NAD + Phosphate + L-Glutamate5-semialdehyde  (cytosol)

473. fatty-acid--CoA ligase (n-C26:0), peroxisomal, EC 6.2.1.3
   ATP + CoA + H+ + hexacosanoate => PPi + AMP + Hexacosanoyl-CoA  (cytosol)

474. fatty-acid--CoA ligase (n-C24:0), peroxisomal, EC 6.2.1.3
   ATP + CoA + H+ + tetracosanoate => PPi + AMP + Lignoceroyl-CoA  (cytosol)

475. fatty-acyl-ACP hydrolase, EC 3.1.2.14
   H2O + Octadecynoyl-ACP => H+ + ACP + octadecynoate  (cytosol)

476. fatty-acid--CoA ligase (octadecynoate), EC 6.2.1.3
   ATP + CoA + H+ + octadecynoate => PPi + AMP + Octadecynoyl-CoA  (cytosol)

477. 3-hydroxyacyl-CoA dehydrogenase (3-oxohexacosyl-CoA), peroxisomal, EC 1.1.1.35
   NADH + H+ + 3-Oxohexacosyl-CoA => NAD + (S)-3-Hydroxyhexacosyl-CoA  (cytosol)

478. 3-hydroxyacyl-CoA dehydratase (3-hydroxyhexacosyl-CoA), peroxisomal, EC 4.2.1.17
   H2O + trans-Hexacos-2-enoyl-CoA <=> (S)-3-Hydroxyhexacosyl-CoA  (cytosol)

479. acetyl-CoA acyltransferase (tetracosanoyl-CoA), peroxisomal, EC 2.3.1.16
   CoA + 3-Oxohexacosyl-CoA => Acetyl-CoA + Lignoceroyl-CoA  (cytosol)

480. NADH dehydrogenase, mitochondrial, EC 1.6.99.3
   NADH + H+ + Ubiquinone-6 => NAD + Ubiquinol-6  (cytosol)

481. biotin synthase, EC 2.8.1.6
   S + Dethiobiotin => 2 H+ + BIOT  (cytosol)

482. 4-amino-5-hydroxymethyl-2-methylpyrimidine synthetase
   AIR => Phosphate + Glycolaldehyde + Toxopyrimidine  (cytosol)

483. cytosine 5-methyltransferase, EC 2.1.1.37
   S-Adenosyl-L-methionine + Cytosine => S-Adenosyl-homocysteine + H+ + 5-Methylcytosine  (cytosol)

484. dihydroxy-acid dehydratase (2,3-dihydroxy-3-methylpentanoate), EC 4.2.1.9
   2,3-Dihydroxy-3-methylvalerate => H2O + (R)-2-Oxo-3-methylpentanoate  (cytosol)

485. alpha-N-arabinofuranosidase, EC 3.2.1.55
   2 H2O + Arabinan <=> 3 L-Arabinose  (cytosol)

486. Salicin 6-phosphate glucohydrolase, EC 3.2.1.86
   H2O + Salicin-6P => D-glucose-6-phosphate + Saligenin  (cytosol)

487. xylan 1,4-beta-xylosidase, EC 3.2.1.37
   H2O + 1,4-beta-D-Xylan <=> Xylose  (cytosol)

488. fatty-acid--CoA ligase (Iso-C16:1), EC 6.2.1.3
   ATP + CoA + Fatty acid (Iso-C16:1) => PPi + AMP + Iso-C16:1 CoA  (cytosol)

489. fatty-acid--CoA ligase (anteiso-C17:1), EC 6.2.1.3
   ATP + CoA + Fatty acid (Anteiso-C17:1) => PPi + AMP + Anteiso-C17:1 CoA  (cytosol)

490. fatty-acid--CoA ligase (Iso-C17:1), EC 6.2.1.3
   ATP + CoA + Fatty acid (Iso-C17:1) => PPi + AMP + Iso-C17:1 CoA  (cytosol)

491. dCMP deaminase (CMP), EC 3.5.4.12
   H2O + CMP + H+ => NH3 + UMP  (cytosol)

492. NAD kinase (GTP), EC 2.7.1.23
   NAD + GTP => NADP + GDP  (cytosol)

493. NAD kinase (dGTP), EC 2.7.1.23
   NAD + dGTP => NADP + dGDP  (cytosol)

494. NAD kinase (dTTP), EC 2.7.1.23
   NAD + TTP => NADP + dTDP  (cytosol)

495. cob(I)alamin adenosyltransferase, EC 2.5.1.17
   H2O + ATP + Cbl <=> Phosphate + PPi + Calomide  (cytosol)

496. Phosphatidylglycerol phosphate phosphatase (Ecoli), EC 3.1.3.27
   H2O + Phosphatidylglycerophosphate => Phosphate + H+ + Phospatidylglycerol (Ecoli)  (cytosol)

497. CDP-glycerol:poly(glycerophosphate) glycerophosphotransferase, EC 2.7.8.12
   45 CDPglycerol + N-Acetyl-beta-D-mannosaminyl-1,4-N-acetyl-D- glucosaminyldiphosphoundecaprenol => 45 CMP + Prenol-45n teichoic acid  (cytosol)

498. palmitoyl-lipoteichoic acid synthesis (n=24), linked, unsubstituted, EC 2.7.8.12
   24 CDPglycerol + Diglucosyl-1,2 dipalmitoylglycerol => 24 CMP + Palmitoyllipoteichoic acid (n=24), linked, unsubstituted  (cytosol)

499. myristoyl-lipoteichoic acid synthesis (n=24), linked, unsubstituted, EC 2.7.8.12
   24 CDPglycerol + Diglucosyl-1,2 dimyristoylglycerol => 24 CMP + Myristoyllipoteichoic acid (n=24), linked, unsubstituted  (cytosol)

500. stearoyl-lipoteichoic acid synthesis (n=24), linked, unsubstituted, EC 2.7.8.12
   24 CDPglycerol + Diglucosyl-1,2 distearoylglycerol => 24 CMP + Stearoyllipoteichoic acid (n=24), linked, unsubstituted  (cytosol)

501. isoheptadecanoyl-lipoteichoic acid synthesis (n=24), linked, unsubstituted, EC 2.7.8.12
   24 CDPglycerol + Diglucosyl-1,2 diisoheptadecanoylglycerol => 24 CMP + Isoheptadecanoyllipoteichoic acid (n=24), linked, unsubstituted  (cytosol)

502. anteisoheptadecanoyl-lipoteichoic acid synthesis (n=24), linked, unsubstituted, EC 2.7.8.12
   24 CDPglycerol + Diglucosyl-1,2 dianteisoheptadecanoylglycerol => 24 CMP + Anteisoheptadecanoyllipoteichoic acid (n=24), linked, unsubstituted  (cytosol)

503. isotetradecanoyl-lipoteichoic acid synthesis (n=24), linked, unsubstituted, EC 2.7.8.12
   24 CDPglycerol + Diglucosyl-1,2 diisotetradecanoylglycerol => 24 CMP + Isotetradecanoyllipoteichoic acid (n=24), linked, unsubstituted  (cytosol)

504. isopentadecanoyl-lipoteichoic acid synthesis (n=24), linked, unsubstituted, EC 2.7.8.12
   24 CDPglycerol + Diglucosyl-1,2 diisopentadecanoylglycerol => 24 CMP + Isopentadecanoyllipoteichoic acid (n=24), linked, unsubstituted  (cytosol)

505. anteisopentadecanoyl-lipoteichoic acid synthesis (n=24), linked, unsubstituted, EC 2.7.8.12
   24 CDPglycerol + Diglucosyl-1,2 dianteisopentadecanoylglycerol => 24 CMP + Anteisopentadecanoyllipoteichoic acid (n=24), linked, unsubstituted  (cytosol)

506. isohexadecanoyl-lipoteichoic acid synthesis (n=24), linked, unsubstituted, EC 2.7.8.12
   24 CDPglycerol + Diglucosyl-1,2 diisohexadecanoylglycerol => 24 CMP + Isohexadecanoyllipoteichoic acid (n=24), linked, unsubstituted  (cytosol)

507. fatty-acid--CoA ligase (Iso-C14:0), EC 6.2.1.3
   ATP + CoA + H+ + fa1 => PPi + AMP + Iso-C14:0 CoA  (cytosol)

508. fatty-acid--CoA ligase (anteiso-C15:0), EC 6.2.1.3
   ATP + CoA + H+ + fa4 => PPi + AMP + Anteiso-C15:0 CoA  (cytosol)

509. fatty-acid--CoA ligase (Iso-C15:0), EC 6.2.1.3
   ATP + CoA + H+ + fa3 => PPi + AMP + Iso-C15:0 CoA  (cytosol)

510. fatty-acid--CoA ligase (Iso-C16:0), EC 6.2.1.3
   ATP + CoA + H+ + fa6 => PPi + AMP + Iso-C16:0 CoA  (cytosol)

511. fatty-acid--CoA ligase (anteiso-C17:0), EC 6.2.1.3
   ATP + CoA + H+ + fa12 => PPi + AMP + Anteiso-C17:0 CoA  (cytosol)

512. fatty-acid--CoA ligase (Iso-C17:0), EC 6.2.1.3
   ATP + CoA + H+ + fa11 => PPi + AMP + Iso-C17:0 CoA  (cytosol)

513. S-Adenosyl-L-methionine:tRNA (uracil-5-)-methyltransferase, EC 2.1.1.35
   S-Adenosyl-L-methionine + tRNA uridine => S-Adenosyl-homocysteine + H+ + tRNA containing thymine  (cytosol)

514. S-Adenosyl-L-methionine:tRNA (guanine-N1-)-methyltransferase, EC 2.1.1.31
   S-Adenosyl-L-methionine + tRNA guanine => S-Adenosyl-homocysteine + H+ + tRNA containing N1-methylguanine  (cytosol)

515. S-Adenosyl-L-methionine:tRNA (guanine-N7-)-methyltransferase, EC 2.1.1.33
   S-Adenosyl-L-methionine + tRNA guanine => S-Adenosyl-homocysteine + tRNA containing N7-methylguanine  (cytosol)

516. rxn11599, EC 3.5.2.6
   H2O + Penicillin G => H+ + Benzylpenicilloic acid  (cytosol)

517. S-Adenosyl-L-methionine:tRNA (uracil-5-)-methyltransferase, EC 2.1.1.35
   S-Adenosyl-L-methionine + tRNA UpsiC => S-Adenosyl-homocysteine + H+ + tRNA TpsiC  (cytosol)

518. Plasmenylcholine 2-acylhydrolase, EC 3.1.1.4
   H2O + Plasmenylcholine => Carboxylic acid + H+ + 1-Alkenylglycerophosphocholine  (cytosol)

519. 4-oxalmesaconate hydratase, EC 4.2.1.80
   H2O + 4-Carboxy-2-hydroxyhexa-2,4-dienedioate <=> 4-oxalcitromalate  (cytosol)

520. adenine phosphoribosyltransferase, EC 2.4.2.7
   PPi + AICAR <=> PRPP + C04051  (cytosol)

521. Gly-Cys aminopeptidase, EC 3.4.11.2
   H2O + Gly-Cys => Glycine + L-Cysteine  (cytosol)

522. Gly-Leu aminopeptidase, EC 3.4.11.2
   H2O + Gly-Leu => Glycine + L-Leucine  (cytosol)

523. Gly-Phe aminopeptidase, EC 3.4.11.2
   H2O + Gly-Phe => Glycine + L-Phenylalanine  (cytosol)

524. Gly-Try aminopeptidase, EC 3.4.11.2
   H2O + Gly-Tyr => Glycine + L-Tyrosine  (cytosol)

525. 3-Hydroxybutyryl-CoA-hydratase
   H2O + Crotonyl-CoA <=> 3-Hydroxybutyryl-CoA  (cytosol)

526. 3-Hydroxybutyryl-CoA-reductase
   NAD + 3-Hydroxybutyryl-CoA <=> NADH + H+ + Acetoacetyl-CoA  (cytosol)

527. ferredoxin-NADP reductase, EC 1.18.1.2
   NADP + H+ + ferrodoxin (reduced form 4:2) <=> NADPH + ferrodoxin (oxidized form 4:2)  (cytosol)

528. NADH dehydrogenase (methylmenaquinone7 & no proton), EC 1.6.99.3
   NADH + H+ + methylmenaquinone 7 => NAD + methymenaquinol 7  (cytosol)

529. Spermidine dehydrogenase
   4-Aminobutanal + 1,3-Propanediamine + FADH2 => H2O + FAD + Spermidine  (cytosol)

530. Peptidoglycan subunit synthesis
   2 Undecaprenyl-diphospho-N-acetylmuramoyl--N-acetylglucosamine-L-ala-D-glu-meso-2-6-diaminopimeloyl-D-ala-D-ala => 2 H+ + 2 Bactoprenyl diphosphate + two linked disacharide pentapeptide murein units (uncrosslinked, middle of chain)  (cytosol)

531. ATP:N-acetyl-D-hexosamine 1-phosphotransferase, EC 2.7.1.162
   ATP + N-Acetyl-D-hexosamine <=> ADP + N-Acetyl-alpha-D-hexosamine 1-phosphate  (cytosol)

532. [enzyme]-S-sulfanylcysteine:tRNA-uridine sulfurtransferase(ATP-hydrolysing), EC 2.8.1.4
   ATP + tRNA uridine + C15812 <=> PPi + AMP + C15811 + tRNA containing s2U  (cytosol)

533. N-acyl-L-homoserine-lactone lactonohydrolase, EC 3.1.1.81
   H2O + N-Acyl-L-homoserine lactone <=> N-Acyl-L-homoserine  (cytosol)

534. AMP,sulfite:(acceptor) oxidoreductase, EC 1.8.99.2
   AMP + Cytochrome c3+ + Selenite => 2 H+ + Cytochrome c2+ + Adenylylselenate  (cytosol)

535. AMP,sulfite:(acceptor) oxidoreductase, EC 1.8.99.2
   2 Cytochrome c2+ + Adenylylselenate => AMP + 2 Cytochrome c3+ + Selenite  (cytosol)

536. ATP:adenylylsulfate 3'-phosphotransferase, EC 2.7.1.25
   ATP + Adenylylselenate <=> ADP + H+ + 3'-Phosphoadenylylselenate  (cytosol)

537. Alditol:NAD+ 1-oxidoreductase, EC 1.1.1.21
   NADH + H+ + Aldose => NAD + Alditol  (cytosol)

538. Alditol:NADP+ 1-oxidoreductase, EC 1.1.1.21
   NADP + Alditol <=> NADPH + H+ + Aldose  (cytosol)